L-lysine biosynthesis via DAP pathway in Szabonella alba

Class: Amino-acid biosynthesis. Proteins placed by automatic annotation (unreviewed entries).

Sub-pathway: (S)-tetrahydrodipicolinate from L-aspartate
Step 1 of 4: aspartate kinase (EC 2.7.2.4). Genes: JL811_12115 (A0A8K0V9J0)
  L-aspartate + ATP = 4-phospho-L-aspartate + ADP [RHEA:23776]
Step 2 of 4: aspartate-semialdehyde dehydrogenase (EC 1.2.1.11). Genes: asd (JL811_13940, A0A8K0V9W0)
  L-aspartate 4-semialdehyde + phosphate + NADP(+) = 4-phospho-L-aspartate + NADPH + H(+) [RHEA:24284]
Step 3 of 4: 4-hydroxy-tetrahydrodipicolinate synthase (EC 4.3.3.7). Genes: dapA (JL811_12665, A0A8K0VEY7)
  L-aspartate 4-semialdehyde + pyruvate = (2S,4S)-4-hydroxy-2,3,4,5-tetrahydrodipicolinate + H2O + H(+) [RHEA:34171]
Step 4 of 4: 4-hydroxy-tetrahydrodipicolinate reductase (EC 1.17.1.8). Genes: dapB (JL811_06935, A0A8K0VBQ7)
  (S)-2,3,4,5-tetrahydrodipicolinate + NAD(+) + H2O = (2S,4S)-4-hydroxy-2,3,4,5-tetrahydrodipicolinate + NADH + H(+) [RHEA:35323]
  (S)-2,3,4,5-tetrahydrodipicolinate + NADP(+) + H2O = (2S,4S)-4-hydroxy-2,3,4,5-tetrahydrodipicolinate + NADPH + H(+) [RHEA:35331]

Sub-pathway: LL-2,6-diaminopimelate from (S)-tetrahydrodipicolinate (succinylase route)
Step 1 of 3: 2,3,4,5-tetrahydropyridine-2,6-dicarboxylate N-succinyltransferase (EC 2.3.1.117). Genes: dapD (JL811_01090, A0A8K0V9D9)
  (S)-2,3,4,5-tetrahydrodipicolinate + succinyl-CoA + H2O = (S)-2-succinylamino-6-oxoheptanedioate + CoA [RHEA:17325]
Step 3 of 3: succinyl-diaminopimelate desuccinylase (EC 3.5.1.18). Genes: dapE (JL811_01060, A0A8K0V9L3), JL811_13925 (A0A8K0VC70)
  N-succinyl-(2S,6S)-2,6-diaminopimelate + H2O = (2S,6S)-2,6-diaminopimelate + succinate [RHEA:22608]

Sub-pathway: DL-2,6-diaminopimelate from LL-2,6-diaminopimelate
Step 1 of 1: diaminopimelate epimerase (EC 5.1.1.7). Genes: dapF (JL811_17195, A0A8K0Y2S1)
  (2S,6S)-2,6-diaminopimelate = meso-2,6-diaminopimelate [RHEA:15393]

Sub-pathway: L-lysine from DL-2,6-diaminopimelate
Step 1 of 1: diaminopimelate decarboxylase (EC 4.1.1.20). Genes: lysA (JL811_13995, A0A8K0VEH8)
  meso-2,6-diaminopimelate + H(+) = L-lysine + CO2 [RHEA:15101]
